MapMan bin: Phytohormone action > gibberellin > biosynthesis > ent-copalyl diphosphate synthase
Species: Solanum lycopersicum
Database: MapMan bin assignment (PLAZA 5.0)
Identifier: 11.6.1.1
Parent bin: Phytohormone action > gibberellin > biosynthesis

Genes assigned to this bin (2):
- CPS (copalyl diphosphate synthase)
- Solyc08g005710.3
